One subsystem of Path2Models BMID000000140447, a genome-scale metabolic model of Photorhabdus asymbiotica subsp. asymbiotica (strain ATCC 43949 / 3105-77): 27 reactions and 32 genes.
The model assigns no subsystems; reactions are grouped by the KEGG pathway of their KEGG reaction, so a group may be only a fragment of its pathway. Arrows are two-way because the pipeline did not curate directions.

1. 4-(2-carboxyphenyl)-4-oxobutanoyl-CoA dehydratase (cyclizing), EC 4.1.3.36
   H2O + 1,4-dihydroxy-2-naphthoyl-CoA(4-) <-> H(+) + 4-(2'-carboxyphenyl)-4-oxobutyryl-CoA  (intracellular)
   Genes: PAU_01540 or MetaCyc_GJQ0_1603_MONOMER

2. O-Succinylbenzoate:CoA ligase (AMP-forming), EC 6.2.1.26
   diphosphate(3-) + AMP + 4-(2'-carboxyphenyl)-4-oxobutyryl-CoA <-> CoA + 2-succinatobenzoate + ATP  (intracellular)
   Genes: PAU_01542 or MetaCyc_GJQ0_1605_MONOMER

3. (1R,6R)-6-hydroxy-2-succinylcyclohexa-2,4-diene-1-carboxylate hydrolyase (2-succinylbenzoate-forming), EC 4.2.1.113
   2-succinatobenzoate + H2O <-> (1R,6R)-2-(3-carboxylatopropanoyl)-6-hydroxycyclohexa-2,4-diene-1-carboxylate  (intracellular)
   Genes: PAU_01541 or MetaCyc_GJQ0_1604_MONOMER

4. 2-succinyl-6-hydroxy-2,4-cyclohexadiene-1-carboxylate synthase, EC 4.2.99.20
   (1R,6R)-2-(3-carboxylatopropanoyl)-6-hydroxycyclohexa-2,4-diene-1-carboxylate + pyruvate <-> 2-succinyl-5-enolpyruvyl-6-hydroxy-3-cyclohexene-1-carboxylate  (intracellular)
   Genes: PAU_01539 or MetaCyc_GJQ0_1602_MONOMER

5. 2-succinyl-5-enolpyruvyl-6-hydroxy-3-cyclohexene-1-carboxylate synthase, EC 2.2.1.9
   H(+) + 2-oxoglutarate + isochorismate(2-) <-> CO(2) + 2-succinyl-5-enolpyruvyl-6-hydroxy-3-cyclohexene-1-carboxylate  (intracellular)
   Genes: PAU_01538 or MetaCyc_GJQ0_1601_MONOMER

6. 4-hydroxy-3-polyprenylbenzoate carboxy-lyase, EC 4.1.1.-
   H(+) + 4-Hydroxy-3-polyprenylbenzoate <-> CO(2) + 2-Polyprenylphenol  (intracellular)
   Genes: PAU_01458 or PAU_03876

7. 2-polyprenylphenol,NADPH:oxygen oxidoreductase (6-hydroxylating)
   H2O + NADP(+) + 2-Polyprenyl-6-hydroxyphenol <-> H(+) + dioxygen + 2-Polyprenylphenol + NADPH  (intracellular)
   Genes: PAU_03882

8. R04987, EC 1.14.13.-
   3-(all-trans-octaprenyl)benzene-1,2-diol + H2O + NADP(+) <-> H(+) + 2-octaprenylphenol + dioxygen + NADPH  (intracellular)
   Genes: PAU_03882 or MetaCyc_GJQ0_4008_MONOMER

9. 3-octaprenyl-4-hydroxybenzoate carboxy-lyase, EC 4.1.1.-
   H(+) + 4-hydroxy-3-octaprenylbenzoate <-> CO(2) + 2-octaprenylphenol  (intracellular)
   Genes: PAU_01458 or PAU_03876 or MetaCyc_GJQ0_1521_MONOMER or MetaCyc_GJQ0_4002_MONOMER

10. all-trans-polyprenyl diphosphate:1,4-dihydroxy-2-naphthoate polyprenyltransferase, EC 2.5.1.74
   1,4-dihydroxy-2-naphthoate + all-trans-Octaprenyl diphosphate <-> diphosphate(3-) + CO(2) + 2-Demethylmenaquinone  (intracellular)
   Genes: PAU_04252

11. S-adenosyl-L-methione:demethylmenaquinone methyltransferase, EC 2.1.1.163
   H(+) + S-adenosyl-L-homocysteine + Menaquinone <-> S-adenosyl-L-methionine + 2-Demethylmenaquinone  (intracellular)
   Genes: PAU_03884

12. S-adenosyl-L-methionine:3-polyprenylcatechol 1-O-methyltransferase, EC 2.1.1.222
   H(+) + S-adenosyl-L-homocysteine + 2-Polyprenyl-6-methoxyphenol <-> S-adenosyl-L-methionine + 2-Polyprenyl-6-hydroxyphenol  (intracellular)
   Genes: PAU_01557

13. S-adenosyl-L-methionine:3-(all-trans-octaprenyl)benzene-1,2-diol 2-O-methyltransferase, EC 2.1.1.222, 2.1.1.64
   H(+) + 2-methoxy-6-(all-trans-octaprenyl)phenol + S-adenosyl-L-homocysteine <-> S-adenosyl-L-methionine + 3-(all-trans-octaprenyl)benzene-1,2-diol  (intracellular)
   Genes: PAU_01557 or MetaCyc_GJQ0_1620_MONOMER

14. R08781, EC 2.1.1.114, 2.1.1.64
   S-adenosyl-L-homocysteine + Ubiquinone <-> S-adenosyl-L-methionine + 2-Polyprenyl-3-methyl-5-hydroxy-6-methoxy-1,4-benzoquinone  (intracellular)
   Genes: PAU_01557

15. R05614, EC 2.1.1.64
   H(+) + S-adenosyl-L-homocysteine + Ubiquinone-8 <-> S-adenosyl-L-methionine + 5-hydroxy-6-methoxy-3-methyl-2-octaprenyl-1,4-benzoquinone  (intracellular)
   Genes: PAU_01557

16. R06859, EC 2.1.1.163
   H(+) + Phylloquinone + S-adenosyl-L-homocysteine <-> S-adenosyl-L-methionine + demethylphylloquinone  (intracellular)
   Genes: PAU_03884

17. R06858, EC 2.5.1.-
   1,4-dihydroxy-2-naphthoate + Phytyl diphosphate <-> diphosphate(3-) + CO(2) + demethylphylloquinone  (intracellular)
   Genes: PAU_04252

18. Polyisopentenylpyrolinate:4-hydroxybenzoate nonaprenyltransferase, EC 2.5.1.-, 2.5.1.39
   H(+) + diphosphate(3-) + 4-Hydroxy-3-polyprenylbenzoate <-> 4-hydroxybenzoate + all-trans-Polyprenyl diphosphate  (intracellular)
   Genes: PAU_03930

19. chorismate pyruvate-lyase (4-hydroxybenzoate-forming), EC 4.1.3.40
   4-hydroxybenzoate + pyruvate <-> chorismate(2-)  (intracellular)
   Genes: PAU_03931 or MetaCyc_GJQ0_4057_MONOMER

20. chorismate hydroxymutase, EC 5.4.4.2, 5.4.99.6
   chorismate(2-) <-> isochorismate(2-)  (intracellular)
   Genes: PAU_00892 or MetaCyc_GJQ0_933_MONOMER

21. all-trans-octaprenyl-diphosphate:4-hydroxybenzoate 3-octaprenyltransferase, EC 2.5.1.-, 2.5.1.39
   4-hydroxybenzoate + all-trans-Octaprenyl diphosphate <-> diphosphate(3-) + 4-hydroxy-3-octaprenylbenzoate  (intracellular)
   Genes: PAU_03930 or MetaCyc_GJQ0_4056_MONOMER

22. R08774, EC 2.1.1.201
   S-adenosyl-L-homocysteine + 2-Polyprenyl-3-methyl-6-methoxy-1,4-benzoquinone <-> S-adenosyl-L-methionine + 2-Polyprenyl-6-methoxy-1,4-benzoquinone  (intracellular)
   Genes: PAU_03884

23. R08773, EC 1.14.13.-
   H2O + 2-Polyprenyl-6-methoxy-1,4-benzoquinone <-> dioxygen + 2-Polyprenyl-6-methoxyphenol  (intracellular)
   Genes: PAU_01157

24. R04989, EC 1.14.13.-
   2-methoxy-6-(all-trans-octaprenyl)phenol + dioxygen + NADPH <-> 6-methoxy-2-octaprenyl-1,4-benzoquinone + H2O + NADP(+)  (intracellular)
   Genes: PAU_01157

25. methyltransferase, EC 2.1.1.163, 2.1.1.201
   H(+) + S-adenosyl-L-homocysteine + 2-Octaprenyl-3-methyl-6-methoxy-1,4-benzoquinone <-> S-adenosyl-L-methionine + 6-methoxy-2-octaprenyl-1,4-benzoquinone  (intracellular)
   Genes: PAU_03884

26. L-tyrosine:2-oxoglutarate aminotransferase, EC 2.6.1.1, 2.6.1.5, 2.6.1.57, 2.6.1.9
   2-oxoglutarate + L-tyrosine zwitterion <-> 3-(4-hydroxyphenyl)pyruvate + L-glutamate  (intracellular)
   Genes: PAU_02766 or PAU_02875 or PAU_03911 or MetaCyc_GJQ0_4037_MONOMER

27. 1,4-dihydroxy-2-naphthoyl-CoA hydrolase, EC 3.1.2.28
   H2O + 1,4-dihydroxy-2-naphthoyl-CoA(4-) <-> H(+) + CoA + 1,4-dihydroxy-2-naphthoate  (intracellular)
   Genes: MetaCyc_GJQ0_3057_MONOMER

Subsystem: Ubiquinone and other terpenoid-quinone biosynthesis